One subsystem of 2315334.3 (emmamglass/ProbioticsAndWomensHealth), a genome-scale metabolic model of Helicobacter burdigaliensis: 15 reactions and 21 genes.
The model file names no subsystems; reactions are grouped by the subsystem or pathway that their identifiers have in BiGG, VMH, KEGG or MetaCyc, so a group may be only a fragment of its pathway.
Gene identifiers with a prefix, such as had:CDV25_03975, appear to be sequence matches in KEGG and can belong to other species.

1. pyruvate synthase, EC 1.2.7.-, 1.2.7.1
   Pyruvate + CoA + 2 Oxidizedferredoxin <=> Acetyl-CoA + CO2 + H+ + 2 Reducedferredoxin  (cytosol)
   Genes: had:CDV25_03975 or had:CDV25_02100 or had:CDV25_02105 or had:CDV25_03980 or had:CDV25_03985 or had:CDV25_03990

2. D-fructose 1,6-diphosphatase, EC 3.1.3.11
   1,6-di-O-phosphonato-beta-D-fructofuranose + H2O <=> 6-O-phosphonato-beta-D-fructofuranose + Phosphate  (cytosol)
   Genes: had:CDV25_07750

3. RXN-6182, EC 5.3.1.9
   6-O-phosphonato-alpha-D-glucopyranose <=> 6-O-phosphonato-beta-D-fructofuranose  (cytosol)
   Genes: hcl:NCTC13205_00292

4. 3-PGK, EC 2.7.2.3
   3-Phosphoglycerate + ATP <=> ADP + 1,3-Bisphospho-D-glycerate  (cytosol)
   Genes: had:CDV25_02685

5. 3-phosphoglyceraldehyde dehydrogenase, EC 1.2.1.12, 1.2.1.59
   NAD + Glyceraldehyde3-phosphate + Phosphate <=> NADH + 1,3-Bisphospho-D-glycerate + H+  (cytosol)
   Genes: had:CDV25_03945 or had:CDV25_01005

6. Phosphoglucomutase, EC 5.4.2.2, 5.4.2.5
   Glucose-1-phosphate <=> D-glucose-6-phosphate  (cytosol)
   Genes: scou:SCORR_v1c07590 or had:CDV25_01040

7. Glucose-6-Phosphate Isomerase, EC 5.1.3.15, 5.3.1.9
   D-glucose-6-phosphate <=> beta-D-Glucose 6-phosphate  (cytosol)
   Genes: hcl:NCTC13205_00292

8. Glucose-6-Phosphate Isomerase, EC 5.3.1.9
   beta-D-Glucose 6-phosphate <=> D-fructose-6-phosphate  (cytosol)
   Genes: hcl:NCTC13205_00292

9. ALCOHOL-DEHYDROG-RXN, EC 1.1.1.1, 1.1.1.71
   Ethanol + NAD <=> NADH + H+ + Acetaldehyde  (cytosol)
   Genes: xyl:ET495_11770

10. 2-Phospho-D-glycerate 2,3-phosphomutase, EC 5.4.2.1, 5.4.2.11, 5.4.2.12
   3-Phosphoglycerate <=> 2-Phospho-D-glycerate  (cytosol)
   Genes: had:CDV25_06805

11. 14-3-2-protein, EC 4.2.1.11
   2-Phospho-D-glycerate <=> H2O + Phosphoenolpyruvate  (cytosol)
   Genes: had:CDV25_00465

12. pyruvate dehydrogenase E1 component alpha subunit, EC 1.2.4.1, 2.2.1.6, 4.1.1.1
   Pyruvate + TPP + H+ => CO2 + 2-Hydroxyethyl-ThPP  (cytosol)
   Genes: had:CDV25_05855 or had:CDV25_05850

13. 1,6-Diphosphofructose aldolase, EC 4.1.2.13
   1,6-di-O-phosphonato-beta-D-fructofuranose <=> Glycerone-phosphate + Glyceraldehyde3-phosphate  (cytosol)
   Genes: had:CDV25_01550

14. Triosephosphate Isomerase, EC 5.3.1.1
   Glyceraldehyde3-phosphate <=> Glycerone-phosphate  (cytosol)
   Genes: had:CDV25_07660

15. Enzyme N6-(Dihydrolipoyl)Lysine:Nad+ Oxidoreductase; Dihydrolipoyl Dehydrogenase, EC 1.8.1.4
   Dihydrolipoamide-E + NAD <=> Enzyme N6-(lipoyl)lysine + NADH + H+  (cytosol)
   Genes: sdi:SDIMI_v3c07890

Subsystem: Glycolysis / Gluconeogenesis